A KEGG organism pathway
Organism: Paenarthrobacter ilicis (Prokaryotes > Bacteria > Actinomycetota > Paenarthrobacter)
Derived from the reference map by orthology, which does not show that the pathway is active here.
Only part of this genome's gene assignments is listed here.

Reactions:
Pyruvate => (S)-2-Acetolactate. (S)-2-Acetolactate + CO2 <=> 2 Pyruvate (R00226, EC 2.2.1.6). Catalysed by acetolactate synthase I/III small subunit: ilvN (GMCHHGAN_002243).

This pathway is Butanoate metabolism - Paenarthrobacter ilicis.
KEGG pathway pil00650
Class: Metabolism > Carbohydrate metabolism
